Alginate biosynthesis in Peptoanaerobacter stomatis

Class: Glycan biosynthesis. Proteins placed by automatic annotation (unreviewed entries).

Other members. Genes: HMPREF1143_1804 (J4WA95)
